A KEGG organism pathway
Organism: Coraliomargarita algicola (Prokaryotes > Bacteria > Verrucomicrobiota > Coraliomargarita)
Genes are placed on KEGG's reference pathway by orthology. The organism may not use every step.
Only part of this genome's gene assignments is listed here.

## Genes
* ffs (SH580_13485): signal recognition particle 4.5S RNA [K01983]
* secA (SH580_12620): preprotein translocase subunit SecA [K03070; EC 7.4.2.8]
* secE (SH580_04605): preprotein translocase subunit SecE [K03073]
* secG (SH580_09450): preprotein translocase subunit SecG [K03075]
* lepB (SH580_05805): signal peptidase I [K03100; EC 3.4.21.89]
* lspA (SH580_02000): signal peptidase II [K03101; EC 3.4.23.36]
* ffh (SH580_20355): signal recognition particle subunit SRP54 [K03106; EC 3.6.5.4]
* ftsY (SH580_19485): fused signal recognition particle receptor [K03110]
* tatC (SH580_02470): sec-independent protein translocase protein TatC [K03118]
* yajC (SH580_13320): preprotein translocase subunit YajC [K03210]
* yidC (SH580_13545): YidC/Oxa1 family membrane protein insertase [K03217]
* secD (SH580_13325): SecD/SecF fusion protein [K12257]

The pathway described above: Protein export - Coraliomargarita algicola
KEGG pathway calg03060
Class: Genetic Information Processing > Folding, sorting and degradation
